P2RX1: predicted functional interactions
Reactome functional interaction network. Organism: Homo sapiens.

P2RX1 has a predicted functional interaction (classifier score) with ASIC1 (0.89).